# Coenzyme metabolism > tetrapyrrol biosynthesis > protoporphyrin IX formation

Organism: Oryza alta
Source: MapMan bin assignment (PLAZA 5.0)

Coenzyme metabolism > tetrapyrrol biosynthesis > protoporphyrin IX formation > uroporphyrinogen III decarboxylase (4):
GWHGAZTO023841, GWHGAZTO074101, GWHGAZTO056256, GWHGAZTO003908

Coenzyme metabolism > tetrapyrrol biosynthesis > protoporphyrin IX formation > coproporphyrinogen III oxidase activities (2):
GWHGAZTO031369, GWHGAZTO081061

Coenzyme metabolism > tetrapyrrol biosynthesis > protoporphyrin IX formation > protoporphyrinogen IX oxidase (2):
- GWHGAZTO002085
- GWHGAZTO054545

Identifier: 7.12.4
Parent bin: Coenzyme metabolism > tetrapyrrol biosynthesis
Child terms with annotated genes: Coenzyme metabolism > tetrapyrrol biosynthesis > protoporphyrin IX formation > uroporphyrinogen III decarboxylase (4); Coenzyme metabolism > tetrapyrrol biosynthesis > protoporphyrin IX formation > coproporphyrinogen III oxidase activities (2); Coenzyme metabolism > tetrapyrrol biosynthesis > protoporphyrin IX formation > protoporphyrinogen IX oxidase (2)
